AGORA2 Akkermansia muciniphila YL44: Fatty acid oxidation
Organism: Akkermansia muciniphila YL44
3 reactions and 5 genes.

1. Acetyl Coenzyme A Carboxylase (ACCOAC), EC 6.4.1.2
   Acetyl-CoA + ATP + Bicarbonate → ADP + H+ + Malonyl-CoA + phosphate  (cytosol)
   Genes: Akkermansia_muciniphila_YL44__.RAST.CDS.1828
   Rhea 11311; KEGG R00742; MetaNetX MNXR95219

2. Malonyl Coenzyme A-Acp Transacylase (MCOATA), EC 2.3.1.85
   acyl carrier protein + Malonyl-CoA ⇌ CoA + Malonyl-[acyl-carrier protein]  (cytosol)
   Genes: Akkermansia_muciniphila_YL44__.RAST.CDS.704
   MetaNetX MNXR35619

3. Acetyl Coenzyme A Acp Transacylase (ACOATA), EC 2.3.1.38
   acyl carrier protein + Acetyl-CoA ⇌ Acetyl-ACP + CoA  (cytosol)
   Genes: (Akkermansia_muciniphila_YL44__.RAST.CDS.558 or Akkermansia_muciniphila_YL44__.RAST.CDS.534) and Akkermansia_muciniphila_YL44__.RAST.CDS.2332
   MetaNetX MNXR35617

Genes: Akkermansia_muciniphila_YL44__.RAST.CDS.1828, Akkermansia_muciniphila_YL44__.RAST.CDS.558, Akkermansia_muciniphila_YL44__.RAST.CDS.534, Akkermansia_muciniphila_YL44__.RAST.CDS.2332, Akkermansia_muciniphila_YL44__.RAST.CDS.704